Protein biosynthesis > ribosome biogenesis > rRNA biosynthesis > post-transcriptional rRNA modification > methylation > C/D small nucleolar ribonucleoprotein (snoRNP) rRNA methylation complex
Anthoceros agrestis, MapMan bin assignment (PLAZA 5.0)

Identifier: 17.1.1.2.1.5
Parent bin: Protein biosynthesis > ribosome biogenesis > rRNA biosynthesis > post-transcriptional rRNA modification > methylation
Child terms with annotated genes: Protein biosynthesis > ribosome biogenesis > rRNA biosynthesis > post-transcriptional rRNA modification > methylation > C/D small nucleolar ribonucleoprotein (snoRNP) rRNA methylation complex > methyltransferase component Nop1/fibrillarin (1); Protein biosynthesis > ribosome biogenesis > rRNA biosynthesis > post-transcriptional rRNA modification > methylation > C/D small nucleolar ribonucleoprotein (snoRNP) rRNA methylation complex > snoRNP scaffold component Nop56 (1); Protein biosynthesis > ribosome biogenesis > rRNA biosynthesis > post-transcriptional rRNA modification > methylation > C/D small nucleolar ribonucleoprotein (snoRNP) rRNA methylation complex > snoRNP scaffold component Nop58 (1); Protein biosynthesis > ribosome biogenesis > rRNA biosynthesis > post-transcriptional rRNA modification > methylation > C/D small nucleolar ribonucleoprotein (snoRNP) rRNA methylation complex > component Snu13 (1); Protein biosynthesis > ribosome biogenesis > rRNA biosynthesis > post-transcriptional rRNA modification > methylation > C/D small nucleolar ribonucleoprotein (snoRNP) rRNA methylation complex > auxiliary assembly component NUFIP (1)

Protein biosynthesis > ribosome biogenesis > rRNA biosynthesis > post-transcriptional rRNA modification > methylation > C/D small nucleolar ribonucleoprotein (snoRNP) rRNA methylation complex > methyltransferase component Nop1/fibrillarin (1):
- AagrBONN_evm.TU.Sc2ySwM_228.5183

Protein biosynthesis > ribosome biogenesis > rRNA biosynthesis > post-transcriptional rRNA modification > methylation > C/D small nucleolar ribonucleoprotein (snoRNP) rRNA methylation complex > snoRNP scaffold component Nop56 (1):
AagrBONN_evm.TU.Sc2ySwM_362.2478

Protein biosynthesis > ribosome biogenesis > rRNA biosynthesis > post-transcriptional rRNA modification > methylation > C/D small nucleolar ribonucleoprotein (snoRNP) rRNA methylation complex > snoRNP scaffold component Nop58 (1):
AagrBONN_evm.TU.Sc2ySwM_117.800

Protein biosynthesis > ribosome biogenesis > rRNA biosynthesis > post-transcriptional rRNA modification > methylation > C/D small nucleolar ribonucleoprotein (snoRNP) rRNA methylation complex > component Snu13 (1):
- AagrBONN_evm.TU.Sc2ySwM_368.172

Protein biosynthesis > ribosome biogenesis > rRNA biosynthesis > post-transcriptional rRNA modification > methylation > C/D small nucleolar ribonucleoprotein (snoRNP) rRNA methylation complex > auxiliary assembly component NUFIP (1):
AagrBONN_evm.TU.Sc2ySwM_344.1162
